Protein lipoylation via exogenous pathway in Corallococcus terminator

Class: Protein modification. Proteins placed by automatic annotation (unreviewed entries).

Sub-pathway: protein N(6)-(lipoyl)lysine from lipoate
Step 1 of 2: lipoate--protein ligase (EC 6.3.1.20). Genes: D7V88_05795 (A0A3A8J9S3)
  L-lysyl-[lipoyl-carrier protein] + (R)-lipoate + ATP = N(6)-[(R)-lipoyl]-L-lysyl-[lipoyl-carrier protein] + AMP + diphosphate + H(+) [RHEA:49288]
